L-lysine biosynthesis via DAP pathway in Natrinema salifodinae

Class: Amino-acid biosynthesis. Proteins placed by automatic annotation (unreviewed entries).

Sub-pathway: (S)-tetrahydrodipicolinate from L-aspartate
Step 1 of 4: aspartate kinase (EC 2.7.2.4). Genes: SAMN05216285_3532 (A0A1I0QG63)
  L-aspartate + ATP = 4-phospho-L-aspartate + ADP [RHEA:23776]
Step 3 of 4: 4-hydroxy-tetrahydrodipicolinate synthase (EC 4.3.3.7). Genes: dapA (SAMN05216285_3138, A0A1I0Q6G9)
  L-aspartate 4-semialdehyde + pyruvate = (2S,4S)-4-hydroxy-2,3,4,5-tetrahydrodipicolinate + H2O + H(+) [RHEA:34171]
Step 4 of 4: 4-hydroxy-tetrahydrodipicolinate reductase (EC 1.17.1.8). Genes: dapB (SAMN05216285_3139, A0A1I0Q6A4)
  (S)-2,3,4,5-tetrahydrodipicolinate + NAD(+) + H2O = (2S,4S)-4-hydroxy-2,3,4,5-tetrahydrodipicolinate + NADH + H(+) [RHEA:35323]
  (S)-2,3,4,5-tetrahydrodipicolinate + NADP(+) + H2O = (2S,4S)-4-hydroxy-2,3,4,5-tetrahydrodipicolinate + NADPH + H(+) [RHEA:35331]

Sub-pathway: DL-2,6-diaminopimelate from LL-2,6-diaminopimelate
Step 1 of 1: diaminopimelate epimerase (EC 5.1.1.7). Genes: dapF (SAMN05216285_3142, A0A1I0Q693)
  (2S,6S)-2,6-diaminopimelate = meso-2,6-diaminopimelate [RHEA:15393]

Sub-pathway: L-lysine from DL-2,6-diaminopimelate
Step 1 of 1: diaminopimelate decarboxylase (EC 4.1.1.20). Genes: lysA (SAMN05216285_3141, A0A1I0Q6P4)
  meso-2,6-diaminopimelate + H(+) = L-lysine + CO2 [RHEA:15101]
